Exchange and demand reactions in Hyphomicrobium nitrativorans NL23
Subsystem of EMBL GEMs Hyphomicrobium nitrativorans NL23, a genome-scale metabolic model of Hyphomicrobium nitrativorans NL23. It holds 143 reactions.

Boundary reactions, extracellular space, both ways: (S)-Propane-1,2-diol; D-Glucose; H2O; 2-Dehydro-D-gluconate; H+; 2-Phosphoglycolate; D-Glycerate 2-phosphate; L-Leucine; 3 Hydroxyphenylacetic acid; 3-Oxoadipate; L-alanine-D-glutamate-meso-2,6-diaminoheptanedioate; 3-Phospho-D-glycerate; 4-Hydroxybenzoate; 4-Hydroxy-L-threonine; Chloride; L-alanine-D-glutamate-meso-2,6-diaminoheptanedioate-D-alanine; 4-Aminobutanoate; Acetaldehyde; Acetate; Choline; Cis-Aconitate; Phosphate; R Acetoin; Ammonium; D-Alanyl-D-alanine; L-Cysteine; D-Alanine; Glycine; L-Arginine; N-Acetyl-D-glucosamine(anhydrous)N-Acetylmuramic acid; D Arabinose; Fe3+; Ornithine; L-Aspartate; Potassium; L-Proline; Beta-Alanine; Cellobiose; Methanol; Butyrate (n-C4:0); Benzoate; Calcium; Choline sulfate; Citrate; Magnesium; Mn2+; Co2+; Zinc; Succinate; Formate; Oxalate; CO2; Coenzyme A; Cu2+; O2; L-Glutamate; Diacetyl; Decanoate (n-C10:0); Dodecanoate (n-C12:0); D-Lactate; Deoxyribose; D-Serine; 1-deoxy-D-xylulose; Hexadecanoate (n-C16:0); Hexadecenoate (n-C16:1); Octadecanoate (n-C18:0); Octadecenoate (n-C18:1); Tetradecanoate (n-C14:0); Ethanolamine; Ethanol; H2; Fe2+; Enterochelin; Fe-enterobactin; Formamide; D-Fructose; D-Galactose; Beta D-Galactose; Reduced glutathione; D-Gluconate; D-Glucuronate; Glycolate; Glycerol; Guanine; Hydrogen sulfide; L-Histidine; 4-Hydroxyphenylacetate; Hypoxanthine; Taurine; Isobutyrate; Isocitrate; L-Isoleucine; KDO(2)-lipid IV(A); L-Lactate; Two linked disacharide pentapeptide murein units (uncrosslinked, middle of chain); Two disacharide linked murein units, pentapeptide crosslinked tetrapeptide (A2pm->D-ala) (middle of chain); Three disacharide linked murein units (pentapeptide crosslinked tetrapeptide (A2pm->D-ala) tetrapeptide corsslinked tetrapeptide (A2pm->D-ala)) (middle of chain); Two disacharide linked murein units, tetrapeptide corsslinked tetrapeptide (A2pm->D-ala) (middle of chain); Three disacharide linked murein units (tetrapeptide crosslinked tetrapeptide (A2pm->D-ala) & tetrapeptide corsslinked tetrapeptide (A2pm->D-ala)) (middle of chain); Two linked disacharide pentapeptide and tetrapeptide murein units (uncrosslinked, middle of chain); Two linked disacharide tetrapeptide murein units (uncrosslinked, middle of chain); Two linked disacharide tetrapeptide and tripeptide murein units (uncrosslinked, middle of chain); Two linked disacharide pentapeptide and tripeptide murein units (uncrosslinked, middle of chain); Melibiose; L-Methionine; Molybdate; NMN; Nitrite; N Ribosylnicotinamide C11H15N2O5; Nitrate; Oxaloacetate; Undecaprenyl diphosphate galactose-rhamnose-mannose-abequose-acetyl; Octanoate (n-C8:0); Orotate; Phenylacetic acid; (R)-Pantothenate; Propionate (n-C3:0); Phenylpropanoate; L-Prolinylglycine; Putrescine; Pyridoxine; Pyruvate; Quinate; Sulfate; L-Valine; Raffinose; Spermidine; D-Sorbitol; Shikimate; Sulfite; Sulfur; D-tartrate; Tetrathionate; Toluene; Thiosulfate; Tetradecenoate (n-C14:1).
Boundary reactions, cytosol, leaves the system: 2-Octaprenyl-6-hydroxyphenol; 4-Hydroxy-benzyl alcohol; 5'-deoxyribose; Bis-molybdopterin guanine dinucleotide; Heme O; Lipoate (protein bound); Siroheme.